# Acarbose and validamycin biosynthesis - Acidianus sp. HS-5
KEGG pathway acih00525
Organism: Acidianus sp. HS-5 (Prokaryotes > Archaea > Thermoproteota > Acidianus)
Derived from the reference map by orthology, which does not show that the pathway is active here.
Class: Metabolism > Biosynthesis of other secondary metabolites

[Reactions]
D-Glucose 1-phosphate => dTDP-glucose. dTTP + D-Glucose 1-phosphate <=> Diphosphate + dTDP-glucose (R02328, EC 2.7.7.24). Catalysed by glucose-1-phosphate thymidylyltransferase: HS5_00140, HS5_02750; UDP-N-acetylglucosamine diphosphorylase / glucose-1-phosphate thymidylyltransferase / UDP-N-acetylgalactosamine diphosphorylase / glucosamine-1-phosphate N-acetyltransferase / galactosamine-1-phosphate N-acetyltransferase: HS5_21960.
dTDP-glucose => dTDP-4-oxo-6-deoxy-D-glucose. dTDP-glucose <=> dTDP-4-oxo-6-deoxy-D-glucose + H2O (R06513, EC 4.2.1.46). Catalysed by dTDP-glucose 4,6-dehydratase: HS5_02740.

[Compounds on the reference map, across all species]
D-Glucose 1-phosphate; dTDP-glucose; dTDP-4-amino-4,6-dideoxy-D-glucose; Acarbose; dTDP-4-oxo-6-deoxy-D-glucose; Validamycin A; 2-epi-5-epi-Valiolone; 2-epi-5-epi-Valiolone 7-phosphate; 5-epi-Valiolone 7-phosphate; 5-epi-Valiolone; 2-Keto-5-epi-valiolone; Valienone; Valienone 7-phosphate; Salbostatin; Cetoniacytone A; Validoxylamine A; alpha-D-Sedoheptulopyranose 7-phosphate; Acarbose 7IV-phosphate; 5-epi-Valiolol 7-phosphate; 1-epi-Valienol 7-phosphate; 1,7-Diphospho-1-epi-valienol; NDP-1-epi-valienol 7-phosphate; dTDP-acarviose-7-phosphate; 1-epi-Valienol 1-phosphate; NDP-1-epi-valienol; Salbostatin 6'-phosphate; Validamine 7-phosphate; Validone 7-phosphate; Validoxylamine A 7'-phosphate; 2-Amino-5-epi-valiolone; 2-Aminovalienone; Cetoniacytone B; Validamycin B; Valienol 1-phosphate; GDP-valienol; Valienol 7-phosphate

[Related pathways]
Pentose phosphate pathway; Amino sugar and nucleotide sugar metabolism
